Organism: Rattus norvegicus (translated from human by orthology)

Regulation collected from pathway and interaction resources:
1. Cdk2 activates [this gene product] [HPRD, HPRD-phos, PhosphoPoint, PhosphoSite, RLIMS-P, SIGNOR, dbPTM, iPTMnet, phosphoELM; PMID 11238922, 19413330, 20068231]
2. Akt1 (RAC-alpha serine/threonine-protein kinase) activates [this gene product] [SIGNOR; PMID 27515126]
3. Foxp3 regulates transcription of [this gene product] [HTRIdb; PMID 20554955]
4. Binding partners, no direction known: A0A8I5ZUP3 [DIP, HINT, IntAct, Lit-BM-17; PMID 16980972, 33961781, 26527279]; A0A8I6A7P3 [Lit-BM-17, MPPI; PMID 9710638]; A0A8I6AFW8 [Lit-BM-17, MPPI; PMID 9710638]; A0A8I6G2H8 [BioGRID, HINT, HPRD; PMID 20211137, 19410545, 24209620, 33961781, 9731536]; A6KLP6 [Lit-BM-17, MPPI; PMID 9710638]; Ccna2 [HPRD, LMPID; PMID 11238922]; H2bc4 [Lit-BM-17, MPPI; PMID 9710638]; H2bc4 [Lit-BM-17, MPPI; PMID 9710638]; H3-3b [BioGRID, HINT, HPRD; PMID 20211137, 19410545, 24209620, 33961781, 9731536]; H3c13 [Lit-BM-17, MPPI; PMID 9710638]; H3f3bl2 [BioGRID, HINT, HPRD; PMID 20211137, 19410545, 24209620, 33961781, 9731536]; H3f3c [BioGRID, HINT, HPRD; PMID 20211137, 19410545, 24209620, 33961781, 9731536]; Hirip3 [HPRD, MPPI; PMID 9710638]; Hist1h2bo [Lit-BM-17, MPPI; PMID 9710638]; Nfu1 [HPRD, MPPI; PMID 11342215]; Ubn1 [HINT, IntAct; PMID 19029251, 22401310, 33961781]; Upf1 [HPRD, SPIKE; PMID 15231747]

Target: Hira
Identifier: M0R756